EMBL GEMs Xanthomonas maliensis M97: Tyrosine metabolism
Organism: Xanthomonas maliensis M97
5 reactions and 4 genes.
The model file names no subsystems; reactions are grouped by the subsystem or pathway that their identifiers have in BiGG, VMH, KEGG or MetaCyc, so a group may be only a fragment of its pathway.

1. 4 Hydroxyphenylpyruvateoxygen oxidoreductase, EC 1.13.11.27
   3-(4-Hydroxyphenyl)pyruvate + O2 => CO2 + Homogentisate  (cytosol)

2. Homogentisateoxygen 1 2 oxidoreductase  decyclizing, EC 1.13.11.5
   O2 + Homogentisate => H+ + 4 Maleylacetoacetate  (cytosol)
   Genes: WP_022973598.1

3. Maleylacetoacetate isomerase, EC 5.2.1.2
   4 Maleylacetoacetate => 4 Fumarylacetoacetate  (cytosol)
   Genes: WP_022973532.1

4. Fumarylacetoacetase, EC 3.7.1.2
   H2O + 4 Fumarylacetoacetate => Acetoacetate + Fumarate + H+  (cytosol)

5. 2-hydroxyhepta-2,4-diene-1,7-dioate isomerase
   2-Hydroxyhepta-2-4-dienedioate <=> 2-Oxohept-3-ene-1,7-dioate  (cytosol)
   Genes: WP_022970967.1 or WP_022971230.1